Butanoate metabolism - Sulfodiicoccus acidiphilus
KEGG pathway sacd00650
Organism: Sulfodiicoccus acidiphilus (Prokaryotes > Archaea > Thermoproteota > Sulfodiicoccus)
Projected from a reference pathway through KEGG orthologs, so not all of it need apply to this organism.
Class: Metabolism > Carbohydrate metabolism

[Reactions]
- Acetyl-CoA <=> Acetoacetyl-CoA. 2 Acetyl-CoA <=> CoA + Acetoacetyl-CoA (R00238, EC 2.3.1.9). Catalysed by acetyl-CoA C-acetyltransferase: HS1genome_0461, HS1genome_0462, HS1genome_1141, HS1genome_1200, HS1genome_1294, HS1genome_2106.
- Acetoacetyl-CoA + Acetyl-CoA => (S)-3-Hydroxy-3-methylglutaryl-CoA. (S)-3-Hydroxy-3-methylglutaryl-CoA + CoA <=> Acetyl-CoA + H2O + Acetoacetyl-CoA (R01978, EC 2.3.3.10). Catalysed by hydroxymethylglutaryl-CoA synthase: HS1genome_1140.
- Succinate semialdehyde => Succinate. Succinate semialdehyde + NAD+ + H2O <=> Succinate + NADH + H+ (R00713, EC 1.2.1.16). Catalysed by succinate-semialdehyde dehydrogenase / glutarate-semialdehyde dehydrogenase: HS1genome_2194.
- Succinate semialdehyde => Succinate. Succinate semialdehyde + NADP+ + H2O <=> Succinate + NADPH + H+ (R00714, EC 1.2.1.16, 1.2.1.79). Catalysed by succinate-semialdehyde dehydrogenase / glutarate-semialdehyde dehydrogenase: HS1genome_2194.
- Acetoacetate => Acetoacetyl-CoA. ATP + Acetoacetate + CoA <=> AMP + Diphosphate + Acetoacetyl-CoA (R01357, EC 6.2.1.16). Catalysed by acetoacetyl-CoA synthetase: HS1genome_0426.
- Succinate <=> Fumarate. Quinone + Succinate <=> Hydroquinone + Fumarate (R02164, EC 1.3.5.1). Catalysed by succinate dehydrogenase flavoprotein subunit: HS1genome_1186; succinate dehydrogenase iron-sulfur subunit: HS1genome_1185; succinate dehydrogenase cytochrome b subunit: HS1genome_1184; succinate dehydrogenase subunit D: HS1genome_0164.
- Pyruvate => (S)-2-Acetolactate. (S)-2-Acetolactate + CO2 <=> 2 Pyruvate (R00226, EC 2.2.1.6). Catalysed by acetolactate synthase I/II/III large subunit: HS1genome_0521, HS1genome_2093, HS1genome_2389.
- Pyruvate => Acetyl-CoA. 2 Reduced ferredoxin + Acetyl-CoA + CO2 + 2 H+ <=> 2 Oxidized ferredoxin + Pyruvate + CoA (R01196, EC 1.2.7.1, 1.2.7.11). Catalysed by pyruvate ferredoxin oxidoreductase alpha subunit: HS1genome_2133; pyruvate ferredoxin oxidoreductase beta subunit: HS1genome_2132; pyruvate ferredoxin oxidoreductase delta subunit: HS1genome_2134; pyruvate ferredoxin oxidoreductase gamma subunit: HS1genome_2135; 2-oxoglutarate/2-oxoacid ferredoxin oxidoreductase subunit alpha: HS1genome_1358; 2-oxoglutarate/2-oxoacid ferredoxin oxidoreductase subunit beta: HS1genome_1359.
- Crotonoyl-CoA <=> (S)-3-Hydroxybutanoyl-CoA. (S)-3-Hydroxybutanoyl-CoA <=> Crotonoyl-CoA + H2O (R03026, EC 4.2.1.150, 4.2.1.17). Catalysed by enoyl-CoA hydratase: HS1genome_1491; short-chain-enoyl-CoA hydratase: HS1genome_0415, HS1genome_0428.
- (S)-3-Hydroxybutanoyl-CoA <=> Acetoacetyl-CoA. (S)-3-Hydroxybutanoyl-CoA + NADP+ <=> Acetoacetyl-CoA + NADPH + H+ (R01976, EC 1.1.1.157). Catalysed by 3-hydroxybutyryl-CoA dehydrogenase: HS1genome_1155.
- (R)-3-Hydroxybutanoyl-CoA <=> Crotonoyl-CoA. (R)-3-Hydroxybutanoyl-CoA <=> Crotonoyl-CoA + H2O (R03027, EC 4.2.1.55). Catalysed by 3-hydroxybutyryl-CoA dehydratase: HS1genome_1154.
